Organism: Sphingosinicella soli. Proteins placed by automatic annotation (unreviewed entries).

Sub-pathway: 7,8-dihydrofolate from 2-amino-4-hydroxy-6-hydroxymethyl-7,8-dihydropteridine diphosphate and 4-aminobenzoate
Step 2 of 2: tetrahydrofolate synthase (EC 6.3.2.17); dihydrofolate synthase (EC 6.3.2.12). Genes: GGQ98_000292 (A0A7W7AYP4)
  (6S)-5,6,7,8-tetrahydrofolyl-(gamma-L-Glu)(n) + L-glutamate + ATP = (6S)-5,6,7,8-tetrahydrofolyl-(gamma-L-Glu)(n+1) + ADP + phosphate + H(+) [RHEA:10580]
  7,8-dihydropteroate + L-glutamate + ATP = 7,8-dihydrofolate + ADP + phosphate + H(+) [RHEA:23584]
  10-formyltetrahydrofolyl-(gamma-L-Glu)(n) + L-glutamate + ATP = 10-formyltetrahydrofolyl-(gamma-L-Glu)(n+1) + ADP + phosphate + H(+) [RHEA:51904]
  (6R)-5,10-methylenetetrahydrofolyl-(gamma-L-Glu)(n) + L-glutamate + ATP = (6R)-5,10-methylenetetrahydrofolyl-(gamma-L-Glu)(n+1) + ADP + phosphate + H(+) [RHEA:51912]

Sub-pathway: 5,6,7,8-tetrahydrofolate from 7,8-dihydrofolate
Step 1 of 1: dihydrofolate reductase (EC 1.5.1.3). Genes: GGQ98_000903 (A0A7W7F5H7)
  (6S)-5,6,7,8-tetrahydrofolate + NADP(+) = 7,8-dihydrofolate + NADPH + H(+) [RHEA:15009]

Not placed at a step:
Other members. Genes: GGQ98_002830 (A0A7W7F731)

Pathway: tetrahydrofolate biosynthesis (cofactor biosynthesis) in Sphingosinicella soli.
